Organism: Pseudomonas berkeleyensis. Proteins placed by automatic annotation (unreviewed entries).

Member: enoyl-[acyl-carrier-protein] reductase (NADH) (EC 1.3.1.9). Genes: HS968_12485 (A0A7G5DVP6)
  a 2,3-saturated acyl-[ACP] + NAD(+) = a (2E)-enoyl-[ACP] + NADH + H(+) [RHEA:10240]
Member: 3-hydroxyacyl-[acyl-carrier-protein] dehydratase (EC 4.2.1.59); trans-2-decenoyl-[acyl-carrier-protein] isomerase (EC 5.3.3.14). Genes: fabA (HS968_13985, A0A7G5DHD4)
  a (3R)-hydroxyacyl-[ACP] = a (2E)-enoyl-[ACP] + H2O [RHEA:13097]
  (3R)-hydroxydecanoyl-[ACP] = (2E)-decenoyl-[ACP] + H2O [RHEA:41860]
  (2E)-decenoyl-[ACP] = (3Z)-decenoyl-[ACP] [RHEA:23568]
Member: 3-oxoacyl-[acyl-carrier-protein] reductase (EC 1.1.1.100). Genes: fabG (HS968_16880, A0A7G5DIX7)
  a (3R)-hydroxyacyl-[ACP] + NADP(+) = a 3-oxoacyl-[ACP] + NADPH + H(+) [RHEA:17397]
Member: beta-ketoacyl-[acyl-carrier-protein] synthase I (EC 2.3.1.41). Genes: fabB (HS968_13990, A0A7G5DHD5)
  a fatty acyl-[ACP] + malonyl-[ACP] + H(+) = a 3-oxoacyl-[ACP] + holo-[ACP] + CO2 [RHEA:22836]
  (3Z)-decenoyl-[ACP] + malonyl-[ACP] + H(+) = 3-oxo-(5Z)-dodecenoyl-[ACP] + holo-[ACP] + CO2 [RHEA:54940]
Member: beta-ketoacyl-[acyl-carrier-protein] synthase I (EC 2.3.1.41); beta-ketoacyl-[acyl-carrier-protein] synthase II (EC 2.3.1.179). Genes: fabF (HS968_13240, A0A7G5DGZ1), fabF (HS968_16870, A0A7G5DIX5)
  a fatty acyl-[ACP] + malonyl-[ACP] + H(+) = a 3-oxoacyl-[ACP] + holo-[ACP] + CO2 [RHEA:22836]
  (9Z)-hexadecenoyl-[ACP] + malonyl-[ACP] + H(+) = 3-oxo-(11Z)-octadecenoyl-[ACP] + holo-[ACP] + CO2 [RHEA:55040]
Other members. Genes: acpP (HS968_16875, A0A7G5DIX6), HS968_21725 (A0A7G5DLJ6), HS968_03055 (A0A7G5DQN6)

Pathway: fatty acid biosynthesis (lipid metabolism) in Pseudomonas berkeleyensis.
